ecModel_batch (Yeast-Species-GEMs, ec_Saccharomyces_cerevisiae_GEM): Sulfur relay system
Organism: Saccharomyces cerevisiae S288C
3 reactions and 3 genes.

1. hydrogen peroxide reductase (thioredoxin) (arm) (arm_r_0552)
   hydrogen peroxide + TRX1 -> pmet_r_0552  (peroxisome)
   Genes: (TRX2 and AHP1) or (TRX1 and AHP1)

2. hydrogen peroxide reductase (thioredoxin) (No1) (r_0552No1)
   2.9026e-07 prot_P22803 [cytoplasm] + pmet_r_0552 [peroxisome] + 2.9026e-07 prot_P38013 [cytoplasm] -> 2 H2O [peroxisome] + TRX1 disulphide [peroxisome]
   Genes: TRX2 and AHP1

3. hydrogen peroxide reductase (thioredoxin) (No2) (r_0552No2)
   2.9026e-07 prot_P22217 [cytoplasm] + pmet_r_0552 [peroxisome] + 2.9026e-07 prot_P38013 [cytoplasm] -> 2 H2O [peroxisome] + TRX1 disulphide [peroxisome]
   Genes: TRX1 and AHP1